Organism: Sequoiadendron giganteum
Source: MapMan bin assignment (PLAZA 5.0)

Genes assigned to this bin (1):
- SEGI_23058

MapMan bin: Lipid metabolism > fatty acid biosynthesis > mitochondrial fatty acid synthase (mtFAS) system > malonyl-CoA:ACP transacylase (MCAT)
Identifier: 5.1.5.4
Parent bin: Lipid metabolism > fatty acid biosynthesis > mitochondrial fatty acid synthase (mtFAS) system
